Organism: Vreelandella aquamarina. Proteins placed by automatic annotation (unreviewed entries).

Sub-pathway: UMP from uracil
Step 1 of 1: uracil phosphoribosyltransferase (EC 2.4.2.9). Genes: upp (HMEPL2_07210, A0A0D7V298)
  UMP + diphosphate = 5-phospho-alpha-D-ribose 1-diphosphate + uracil [RHEA:13017]

Pathway: UMP biosynthesis via salvage pathway (pyrimidine metabolism) in Vreelandella aquamarina.
